IMP biosynthesis via salvage pathway in Sterrhoptilus dennistouni

Class: Purine metabolism. Proteins placed by automatic annotation (unreviewed entries).

Sub-pathway: IMP from hypoxanthine
Step 1 of 1: hypoxanthine phosphoribosyltransferase (EC 2.4.2.8). Genes: Prtfdc1 (STEDEN_R14157, A0A7K9RH37)
  IMP + diphosphate = hypoxanthine + 5-phospho-alpha-D-ribose 1-diphosphate [RHEA:17973]

Not placed at a step:
Other members. Genes: Ampd3 (STEDEN_R09359, A0A7K9RLG4), Ampd2_0 (STEDEN_R11304, A0A7K9RMI4)
